Dimethylallyl diphosphate biosynthesis in Reinekea forsetii

Class: Isoprenoid biosynthesis. Proteins placed by automatic annotation (unreviewed entries).

Sub-pathway: dimethylallyl diphosphate from (2E)-4-hydroxy-3-methylbutenyl diphosphate
Step 1 of 1: 4-hydroxy-3-methylbut-2-enyl diphosphate reductase (EC 1.17.7.4). Genes: ispH (REIFOR_00412, A0A2K8KKW6)
  dimethylallyl diphosphate + 2 oxidized [2Fe-2S]-[ferredoxin] + H2O = (2E)-4-hydroxy-3-methylbut-2-enyl diphosphate + 2 reduced [2Fe-2S]-[ferredoxin] + 2 H(+) [RHEA:24825]
  isopentenyl diphosphate + 2 oxidized [2Fe-2S]-[ferredoxin] + H2O = (2E)-4-hydroxy-3-methylbut-2-enyl diphosphate + 2 reduced [2Fe-2S]-[ferredoxin] + 2 H(+) [RHEA:24488]
